# Styrene degradation - Methylobacterium terrae
KEGG pathway mtea00643
Organism: Methylobacterium terrae (Prokaryotes > Bacteria > Alphaproteobacteria > Methylobacterium)
Derived from the reference map by orthology, which does not show that the pathway is active here.
Class: Metabolism > Xenobiotics biodegradation and metabolism

## Reactions
4-Fumarylacetoacetate => Fumarate + Acetoacetate. Acetoacetate + Fumarate <=> 4-Fumarylacetoacetate + H2O (R01364, EC 3.7.1.2). Catalysed by fumarylacetoacetase: fahA (DK419_06260); fumarylacetoacetate (FAA) hydrolase: DK419_03685.
Acrylonitrile => Acrylamide. Acrylamide <=> Acrylonitrile + H2O (R05379, EC 4.2.1.84). Catalysed by nitrile hydratase subunit alpha: nthA (DK419_28010); nitrile hydratase subunit beta: nthB (DK419_28015).
Acrylamide => Acrylic acid. Acrylic acid + Ammonia <=> Acrylamide + H2O (R05551, EC 3.5.1.4). Catalysed by amidase: DK419_02000, DK419_15295, DK419_16290.
3-Vinylcatechol => 2-Hydroxy-6-oxoocta-2,4,7-trienoate. 3-Vinylcatechol + Oxygen <=> 2-Hydroxy-6-oxoocta-2,4,7-trienoate (R05404, EC 1.13.11.2). Catalysed by catechol 2,3-dioxygenase: DK419_10140.
Phenylacetonitrile => 2-Phenylacetamide. Phenylacetonitrile + H2O <=> 2-Phenylacetamide (R07854, EC 4.2.1.84). Catalysed by nitrile hydratase subunit alpha: nthA; nitrile hydratase subunit beta: nthB.
2-Phenylacetamide => Phenylacetic acid. 2-Phenylacetamide + H2O <=> Phenylacetic acid + Ammonia (R02540, EC 3.5.1.4). Catalysed by amidase: DK419_02000, DK419_15295, DK419_16290.
